Organism: Olea europaea
Source: MapMan bin assignment (PLAZA 5.0)

Ubiquitin conjugating component Pex4 (2):
Oeu008294.2, Oeu019245.1

Ubiquitin ligase component Pex12 (2):
Oeu050631.1, Oeu040904.1

Membrane anchor component Pex22 (4):
Oeu011080.1, Oeu041959.1, Oeu052537.1, Oeu052538.1

MapMan bin: Protein translocation > peroxisome > importomer translocation system > receptor monoubiquitination system
Identifier: 23.4.1.3
Parent bin: Protein translocation > peroxisome > importomer translocation system
Child terms with annotated genes: Protein translocation > peroxisome > importomer translocation system > receptor monoubiquitination system > ubiquitin conjugating component Pex4 (2); Protein translocation > peroxisome > importomer translocation system > receptor monoubiquitination system > ubiquitin ligase component Pex12 (2); Protein translocation > peroxisome > importomer translocation system > receptor monoubiquitination system > membrane anchor component Pex22 (4)
